Hydrolases: acting on carbon-nitrogen bonds, other than peptide bonds (EC 3.5) in the metabolic network rhea_HUMAN of Homo sapiens (Human)

- glutaminase: L-glutamine + H2O <=> NH4(+) + L-glutamate [generic compartment 1]. Genes: CAD or GLS or GLS2. EC 3.5.1.2, 6.3.5.5
- guanidinobutyrase: urea + 4-aminobutanoate <=> 4-guanidinobutanoate + H2O [generic compartment 1]. Genes: AGMAT. EC 3.5.3.7, 3.5.3.17
- pantetheine hydrolase: cysteamine + (R)-pantothenate <=> (R)-pantetheine + H2O [generic compartment 1]. Genes: VNN1 or VNN2. EC 3.5.1.92
- N-acyl-aliphatic-L-amino acid amidohydrolase: acetate + L-methionine <=> N-acetyl-L-methionine + H2O [generic compartment 1]. Genes: ACY1 or PTER. EC 3.5.1.14
- omega-amidase: 2-oxoglutaramate + H2O <=> 2-oxoglutarate + NH4(+) [generic compartment 1]. Genes: NIT2. EC 3.5.1.3
- omega-amidase: 2-oxosuccinamate + H2O <=> oxaloacetate + NH4(+) [generic compartment 1]. Genes: NIT2. EC 3.5.1.3
- guanidinopropionase: urea + beta-alanine <=> 3-guanidinopropanoate + H2O [generic compartment 1]. Genes: AGMAT. EC 3.5.3.17, 3.5.3.7
- biotinidase: biotin + NH4(+) <=> biotin amide + H2O [generic compartment 1]. Genes: BTD. EC 3.5.1.12
- acetylputrescine deacetylase: N-acetylputrescine + H2O <=> putrescine + acetate [generic compartment 1]. Genes: HDAC10. EC 3.5.1.62
- dimethylargininase: N(omega),N(omega)-dimethyl-L-arginine + H2O <=> L-citrulline + dimethylamine [generic compartment 1]. Genes: DDAH1. EC 3.5.3.18
- acetylspermidine deacetylase: spermidine + acetate <=> N(8)-acetylspermidine + H2O [generic compartment 1]. Genes: HDAC10. EC 3.5.1.48
- fatty acid amide hydrolase: (9Z)-octadecenoate + NH4(+) <=> (9Z)-octadecenamide + H2O [generic compartment 1]. Genes: FAAH or FAAH2. EC 3.5.1.99
- 2-iminobutanoate/2-iminopropanoate deaminase: 2-iminobutanoate + H2O <=> 2-oxobutanoate + NH4(+) [generic compartment 1]. Genes: RIDA. EC 3.5.99.10
- 2-iminobutanoate/2-iminopropanoate deaminase: pyruvate + NH4(+) <=> 2-iminopropanoate + H2O [generic compartment 1]. Genes: RIDA. EC 3.5.99.10
- dimethylargininase: methylamine + L-citrulline <=> N(omega)-methyl-L-arginine + H2O [generic compartment 1]. Genes: DDAH1. EC 3.5.3.18
- ceramidase: hexadecanoate + sphinganine <=> N-hexadecanoylsphinganine + H2O [generic compartment 1]. Genes: ASAH2. EC 3.5.1.23
- N-acyl-aliphatic-L-amino acid amidohydrolase: L-isoleucine + acetate <=> N-acetyl-L-isoleucine + H2O [generic compartment 1]. Genes: PTER. EC 3.5.1.14
- N-acyl-aliphatic-L-amino acid amidohydrolase: L-leucine + acetate <=> N-acetyl-L-leucine + H2O [generic compartment 1]. Genes: PTER. EC 3.5.1.14
- N-acyl-aliphatic-L-amino acid amidohydrolase: N-acetyl-L-valine + H2O <=> L-valine + acetate [generic compartment 1]. Genes: PTER. EC 3.5.1.14
- guanine deaminase: xanthine + NH4(+) <=> H(+) + guanine + H2O [generic compartment 1]. Genes: GDA. EC 3.5.4.3
- fatty acid amide hydrolase: (5Z,8Z,11Z,14Z)-eicosatetraenoate + ethanolamine <=> N-(5Z,8Z,11Z,14Z-eicosatetraenoyl)-ethanolamine + H2O [generic compartment 1]. Genes: FAAH or FAAH2. EC 3.5.1.99
- dCMP deaminase: H(+) + dCMP + H2O <=> dUMP + NH4(+) [generic compartment 1]. Genes: DCTD. EC 3.5.4.12
- double-stranded RNA adenine deaminase: adenosine in double-stranded RNA + H2O <=> inosine in double-stranded RNA + NH4(+) [generic compartment 1]. Genes: ADAR or ADARB1. EC 3.5.4.37
- aspartoacylase: L-aspartate + a carboxylate <=> an N-acyl-L-aspartate + H2O [generic compartment 1]. Genes: ASPA. EC 3.5.1.15
- N-acetylglucosaminylphosphatidylinositol deacetylase: a 6-(alpha-D-glucosaminyl)-1-(1,2-diacyl-sn-glycero-3-phospho)-1D-myo-inositol + acetate <=> a 6-(N-acetyl-alpha-D-glucosaminyl)-1-(1,2-diacyl-sn-glycero-3-phospho)-1D-myo-inositol + H2O [generic compartment 1]. Genes: PIGL. EC 3.5.1.89
- omega-amidase: a monoamide of a dicarboxylate + H2O <=> NH4(+) + a dicarboxylate [generic compartment 1]. Genes: NIT2. EC 3.5.1.3
- N-acyl-aliphatic-L-amino acid amidohydrolase: an L-alpha-amino acid + a carboxylate <=> an N-acyl-L-amino acid + H2O [generic compartment 1]. Genes: ACY1 or PM20D1. EC 3.5.1.14
- IMP + methylamine <=> H(+) + N(6)-methyl-AMP + H2O [generic compartment 1]. Genes: MAPDA. EC 3.5.3
- protein-glutamine glutaminase: L-glutaminyl-[protein] + H2O <=> L-glutamyl-[protein] + NH4(+) [generic compartment 1]. Genes: TGM2. EC 3.5.1.44
- N-(long-chain-acyl)ethanolamine deacylase: ethanolamine + a long-chain fatty acid <=> an N-(long-chain fatty acyl)ethanolamine + H2O [generic compartment 1]. Genes: NAAA. EC 3.5.1.60
- protein-arginine deiminase: L-arginyl-[protein] + H2O <=> L-citrullyl-[protein] + NH4(+) [generic compartment 1]. Genes: PADI1 or PADI2 or PADI3 or PADI4 or PADI6. EC 3.5.3.15
- ceramidase: an N-acylsphing-4-enine + H2O <=> sphing-4-enine + a fatty acid [generic compartment 1]. Genes: ACER1 or ACER2 or ACER3 or ASAH1 or ASAH2 or NAAA. EC 3.5.1.23
- mRNA(cytosine(6666)) deaminase: cytidine(6666) in apoB mRNA + H2O <=> uridine(6666) in apoB mRNA + NH4(+) [generic compartment 1]. Genes: APOBEC1 or APOBEC2. EC 3.5.4.36
- peptide deformylase: N-terminal N-formyl-L-methionyl-[peptide] + H2O <=> N-terminal L-methionyl-[peptide] + formate [generic compartment 1]. Genes: PDF. EC 3.5.1.88
- sphingomyelin deacylase: a beta-D-glucosyl-(1<->1')-N-acylsphing-4-enine + H2O <=> a fatty acid + beta-D-glucosyl-(1<->1)-sphing-4-enine [generic compartment 1]. Genes: ASAH1. EC 3.5.1.109
- N-acyl-aromatic-L-amino acid amidohydrolase: an N-acetyl-L-cysteine-S-conjugate + H2O <=> acetate + an S-substituted L-cysteine [generic compartment 1]. Genes: ACY3. EC 3.5.1.114
- tRNA(adenine(34)) deaminase: adenosine(34) in tRNA + H2O <=> inosine(34) in tRNA + NH4(+) [generic compartment 1]. Genes: ADAT2. EC 3.5.4.33
- N-(long-chain-acyl)ethanolamine deacylase: N-(9Z-octadecenoyl) ethanolamine + H2O <=> (9Z)-octadecenoate + ethanolamine [generic compartment 1]. Genes: FAAH or FAAH2. EC 3.5.1.60
- fatty acid amide hydrolase: N-hexadecanoylethanolamine + H2O <=> hexadecanoate + ethanolamine [generic compartment 1]. Genes: FAAH or NAAA or FAAH2. EC 3.5.1.99, 3.5.1.60
- fatty acid amide hydrolase: ethanolamine + tetradecanoate <=> N-tetradecanoylethanolamine + H2O [generic compartment 1]. Genes: NAAA. EC 3.5.1.99
- fatty acid amide hydrolase: ethanolamine + dodecanoate <=> N-dodecanoylethanolamine + H2O [generic compartment 1]. Genes: ASAH1 or NAAA. EC 3.5.1.99
- protein deglycase: L-arginyl-[protein] + lactate <=> N(omega)-(1-hydroxy-2-oxopropyl)-L-arginyl-[protein] + H2O [generic compartment 1]. Genes: PARK7. EC 3.5.1.124
- protein deglycase: N(6)-(1-hydroxy-2-oxopropyl)-L-lysyl-[protein] + H2O <=> L-lysyl-[protein] + lactate [generic compartment 1]. Genes: PARK7. EC 3.5.1.124
- protein deglycase: L-cysteinyl-[protein] + lactate <=> S-(1-hydroxy-2-oxopropyl)-L-cysteinyl-[protein] + H2O [generic compartment 1]. Genes: PARK7. EC 3.5.1.124
- protein N-terminal asparagine amidohydrolase: N-terminal L-aspartyl-[protein] + NH4(+) <=> N-terminal L-asparaginyl-[protein] + H2O [generic compartment 1]. Genes: NTAN1. EC 3.5.1.121
- protein N-terminal glutamine amidohydrolase: N-terminal L-glutamyl-[protein] + NH4(+) <=> N-terminal L-glutaminyl-[protein] + H2O [generic compartment 1]. Genes: NTAQ1. EC 3.5.1.122
- single-stranded DNA cytosine deaminase: a 2'-deoxycytidine in single-stranded DNA + H2O <=> a 2'-deoxyuridine in single-stranded DNA + NH4(+) [generic compartment 1]. Genes: APOBEC3A or APOBEC3B or APOBEC3C or APOBEC3D or APOBEC3F or APOBEC3G or APOBEC3H or AICDA. EC 3.5.4.38
- tRNA(Ala)(adenine(37)) deaminase: adenosine(37) in tRNA(Ala) + H2O <=> inosine(37) in tRNA(Ala) + NH4(+) [generic compartment 1]. Genes: ADAT1. EC 3.5.4.34
- acetylputrescine deacetylase: acetate + cadaverine <=> N-acetylcadaverine + H2O [generic compartment 1]. Genes: HDAC10. EC 3.5.1.62
- N-acyl-aromatic-L-amino acid amidohydrolase: an aromatic L-alpha-amino acid + a carboxylate <=> an N-acyl-L-amino acid + H2O [generic compartment 1]. Genes: ACY3 or PM20D1. EC 3.5.1.114
- deaminated glutathione amidase: L-cysteinylglycine + 2-oxoglutarate <=> N-(4-oxoglutaryl)-L-cysteinylglycine + H2O [generic compartment 1]. Genes: NIT1. EC 3.5.1.128
- protein deglycase: L-arginyl-[protein] + glycolate <=> N(omega)-(1-hydroxy-2-oxoethyl)-L-arginyl-[protein] + H2O [generic compartment 1]. Genes: PARK7. EC 3.5.1.124
- protein deglycase: N(6)-(1-hydroxy-2-oxoethyl)-L-lysyl-[protein] + H2O <=> L-lysyl-[protein] + glycolate [generic compartment 1]. Genes: PARK7. EC 3.5.1.124
- protein deglycase: L-cysteinyl-[protein] + glycolate <=> S-(1-hydroxy-2-oxoethyl)-L-cysteinyl-[protein] + H2O [generic compartment 1]. Genes: PARK7. EC 3.5.1.124
- histone deacetylase: N(6)-acetyl-L-lysyl-[histone] + H2O <=> L-lysyl-[histone] + acetate [generic compartment 1]. Genes: HDAC1 or HDAC2 or HDAC3 or HDAC6 or HDAC7 or HDAC8 or HDAC11 or HDAC4 or HDAC5 or HDAC9. EC 3.5.1.98
- N-(long-chain-acyl)ethanolamine deacylase: ethanolamine + octadecanoate <=> N-octadecanoyl ethanolamine + H2O [generic compartment 1]. Genes: FAAH. EC 3.5.1.60
- IMP cyclohydrolase: IMP + H2O <=> 5-formamido-1-(5-phospho-D-ribosyl)imidazole-4-carboxamide [generic compartment 1]. Genes: ATIC. EC 3.5.4.10, 2.1.2.3
- methenyltetrahydrofolate cyclohydrolase: (6R)-10-formyltetrahydrofolate + H(+) <=> (6R)-5,10-methenyltetrahydrofolate + H2O [generic compartment 1]. Genes: MTHFD1 or MTHFD2L or MTHFD2. EC 3.5.4.9, 1.5.1.15
- AMP deaminase: IMP + NH4(+) <=> AMP + H(+) + H2O [generic compartment 1]. Genes: AMPD2 or AMPD3 or AMPD1. EC 3.5.4.6
- adenosine deaminase: inosine + NH4(+) <=> adenosine + H(+) + H2O [generic compartment 1]. Genes: ADA2 or ADA or LACC1. EC 3.5.4.4
- aspartoacylase: L-aspartate + acetate <=> N-acetyl-L-aspartate + H2O [generic compartment 1]. Genes: ASPA. EC 3.5.1.15
- N(4)-(beta-N-acetylglucosaminyl)-L-asparaginase: L-aspartate + N-acetyl-beta-D-glucosaminylamine + H(+) <=> N(4)-(beta-N-acetyl-D-glucosaminyl)-L-asparagine + H2O [generic compartment 1]. Genes: AGA. EC 3.5.1.26
- beta-ureidopropionase: (R)-3-Ureidoisobutyrate + H(+) + H2O <=> (R)-3-amino-2-methylpropanoate + CO2 + NH4(+) [generic compartment 1]. Genes: UPB1. EC 3.5.1.6
- glucosamine-6-phosphate deaminase: beta-D-fructose 6-phosphate + NH4(+) <=> alpha-D-glucosamine 6-phosphate + H2O [generic compartment 1]. Genes: GNPDA1 or GNPDA2. EC 3.5.99.6
- 5-oxoprolinase (ATP-hydrolyzing): ADP + H(+) + L-glutamate + phosphate <=> ATP + 5-oxo-L-proline + 2 H2O [generic compartment 1]. Genes: OPLAH. EC 3.5.2.9
- imidazolonepropionase: 4-imidazolone-5-propanoate + H2O <=> N-formimidoyl-L-glutamate [generic compartment 1]. Genes: AMDHD1. EC 3.5.2.7
- arylformamidase: N-formyl-L-kynurenine + H2O <=> H(+) + formate + L-kynurenine [generic compartment 1]. Genes: AFMID. EC 3.5.1.9
- beta-lactamase: a beta-lactam + H2O <=> a substituted beta-amino acid [generic compartment 1]. Genes: DPEP1 or MBLAC2 or DCLRE1A or DCLRE1B. EC 3.5.2.6
- GTP cyclohydrolase I: GTP + H2O <=> 7,8-dihydroneopterin 3'-triphosphate + H(+) + formate [generic compartment 1]. Genes: GCH1. EC 3.5.4.16
- N-acetylglucosamine-6-phosphate deacetylase: alpha-D-glucosamine 6-phosphate + acetate <=> N-acetyl-beta-D-glucosamine 6-phosphate + H2O [generic compartment 1]. Genes: AMDHD2. EC 3.5.1.25
- cytidine deaminase: uridine + NH4(+) <=> cytidine + H(+) + H2O [generic compartment 1]. Genes: CDA or CDADC1. EC 3.5.4.5
- asparaginase: L-asparagine + H2O <=> L-aspartate + NH4(+) [generic compartment 1]. Genes: ASPG or ASRGL1. EC 3.5.1.1, 3.4.19.5
- biotinidase: L-lysine + biotin <=> biocytin + H2O [generic compartment 1]. Genes: BTD. EC 3.5.1.12
- guanidinopropionase: urea + taurine <=> taurocyamine + H2O [generic compartment 1]. Genes: AGMAT. EC 3.5.3.17
- arginase: urea + L-ornithine <=> L-arginine + H2O [generic compartment 1]. Genes: ARG1 or ARG2 or AGMAT. EC 3.5.3.1, 3.5.3.7
- beta-ureidopropionase: CO2 + beta-alanine + NH4(+) <=> 2 H(+) + 3-(carbamoylamino)propanoate + H2O [generic compartment 1]. Genes: UPB1. EC 3.5.1.6
- adenosine deaminase: H(+) + 2'-deoxyadenosine + H2O <=> NH4(+) + 2'-deoxyinosine [generic compartment 1]. Genes: ADA. EC 3.5.4.4
- cytidine deaminase: H(+) + 2'-deoxycytidine + H2O <=> 2'-deoxyuridine + NH4(+) [generic compartment 1]. Genes: CDA or CDADC1. EC 3.5.4.5
- dihydroorotase: (S)-dihydroorotate + H2O <=> N-carbamoyl-L-aspartate + H(+) [generic compartment 1]. Genes: CAD. EC 3.5.2.3
- dihydropyrimidinase: H(+) + 3-(carbamoylamino)propanoate <=> 5,6-dihydrouracil + H2O [generic compartment 1]. Genes: DPYS. EC 3.5.2.2
